MapMan bin: RNA processing > RNA modification > mRNA methylation > N6-methyladenosine demethylation
Species: Asparagus officinalis
Database: MapMan bin assignment (PLAZA 5.0)
Identifier: 16.5.8.3
Parent bin: RNA processing > RNA modification > mRNA methylation
Child terms with annotated genes: RNA processing > RNA modification > mRNA methylation > N6-methyladenosine demethylation > demethylase (ALKBH9) (2)

RNA processing > RNA modification > mRNA methylation > N6-methyladenosine demethylation > demethylase (ALKBH9) (2):
- evm.TU.AsparagusV1_01.1455.V1.1
- evm.TU.AsparagusV1_10.1813.V1.1
